Organism: Chryseolinea soli. Proteins placed by automatic annotation (unreviewed entries).

Sub-pathway: D-glyceraldehyde 3-phosphate and acetaldehyde from 2-deoxy-alpha-D-ribose 1-phosphate
Step 2 of 2: deoxyribose-phosphate aldolase (EC 4.1.2.4). Genes: deoC (D4L85_11655, A0A385SHI4)
  2-deoxy-D-ribose 5-phosphate = D-glyceraldehyde 3-phosphate + acetaldehyde [RHEA:12821]

Pathway: 2-deoxy-D-ribose 1-phosphate degradation (carbohydrate degradation) in Chryseolinea soli.
